Cell cycle organisation > DNA replication > elongation > DNA-tracking platform
Micromonas commoda, MapMan bin assignment (PLAZA 5.0)

Identifier: 13.2.3.4
Parent bin: Cell cycle organisation > DNA replication > elongation
Child terms with annotated genes: Cell cycle organisation > DNA replication > elongation > DNA-tracking platform > sliding clamp protein (PCNA) (1); Cell cycle organisation > DNA replication > elongation > DNA-tracking platform > PCNA sliding clamp loader complex (5)

Cell cycle organisation > DNA replication > elongation > DNA-tracking platform > sliding clamp protein (PCNA) (1):
- MCO09G325

Cell cycle organisation > DNA replication > elongation > DNA-tracking platform > PCNA sliding clamp loader complex (5):
- MCO01G698
- MCO10G401
- MCO13G013
- MCO13G571
- MCO16G356
